A KEGG organism pathway
Organism: Candidatus Bodocaedibacter vickermanii (Prokaryotes > Bacteria > Alphaproteobacteria > Bodocaedibacter)
Genes are placed on KEGG's reference pathway by orthology. The organism may not use every step.
Only part of this genome's gene assignments is listed here.

Reaction sequence 1 (genes listed for only part of it):
1. CO2 + D-Ribulose 1,5-bisphosphate => 3-Phospho-D-glycerate. Reaction R00024.
2. 3-Phospho-D-glycerate => 3-Phospho-D-glyceroyl phosphate. ATP + 3-Phospho-D-glycerate <=> ADP + 3-Phospho-D-glyceroyl phosphate (R01512, EC 2.7.2.3). Catalysed by phosphoglycerate kinase: pgk (CPBP_00209).
3. 3-Phospho-D-glyceroyl phosphate => D-Glyceraldehyde 3-phosphate. D-Glyceraldehyde 3-phosphate + Orthophosphate + NAD+ <=> 3-Phospho-D-glyceroyl phosphate + NADH + H+ (R01061, EC 1.2.1.12). Catalysed by glyceraldehyde 3-phosphate dehydrogenase (phosphorylating): gap (CPBP_01163).
4. D-Glyceraldehyde 3-phosphate <=> Glycerone phosphate (R01015, EC 5.3.1.1). Catalysed by triosephosphate isomerase (TIM): tpiA (CPBP_00748).
5. D-Glyceraldehyde 3-phosphate + Glycerone phosphate => D-Fructose 1,6-bisphosphate. D-Fructose 1,6-bisphosphate <=> Glycerone phosphate + D-Glyceraldehyde 3-phosphate (R01068, EC 4.1.2.13). Catalysed by fructose-bisphosphate aldolase, class I: fda (CPBP_00474).
6. D-Fructose 1,6-bisphosphate => D-Fructose 6-phosphate. Reaction R00762.
7. D-Fructose 6-phosphate + D-Glyceraldehyde 3-phosphate <=> D-Erythrose 4-phosphate + D-Xylulose 5-phosphate (R01067, EC 2.2.1.1). Catalysed by transketolase: tktA (CPBP_01161).
8. D-Erythrose 4-phosphate + Glycerone phosphate => Sedoheptulose 1,7-bisphosphate. Sedoheptulose 1,7-bisphosphate <=> Glycerone phosphate + D-Erythrose 4-phosphate (R01829, EC 4.1.2.13). Catalysed by fructose-bisphosphate aldolase, class I: fda.
9. From the product of step 7: D-Erythrose 4-phosphate + D-Fructose 6-phosphate => Sedoheptulose 7-phosphate + D-Glyceraldehyde 3-phosphate. Reaction R08575.
10. From the product of step 8: Sedoheptulose 1,7-bisphosphate => Sedoheptulose 7-phosphate. Reaction R01845.
11. Sedoheptulose 7-phosphate + D-Glyceraldehyde 3-phosphate <=> D-Ribose 5-phosphate + D-Xylulose 5-phosphate (R01641, EC 2.2.1.1). Catalysed by transketolase: tktA.
12. D-Ribose 5-phosphate <=> D-Ribulose 5-phosphate (R01056, EC 5.3.1.6). Catalysed by ribose 5-phosphate isomerase B: ywlF (CPBP_00710).
13. From the product of step 11: D-Xylulose 5-phosphate => D-Ribulose 5-phosphate. D-Ribulose 5-phosphate <=> D-Xylulose 5-phosphate (R01529, EC 5.1.3.1). Catalysed by ribulose-phosphate 3-epimerase: rpe (CPBP_00465).
14. D-Ribulose 5-phosphate => D-Ribulose 1,5-bisphosphate. Reaction R01523.

Further reactions:
- Oxaloacetate => (S)-Malate. (S)-Malate + NAD+ <=> Oxaloacetate + NADH + H+ (R00342, EC 1.1.1.37). Catalysed by malate dehydrogenase: mdh (CPBP_00789).
- (S)-Malate <=> Pyruvate + CO2. (S)-Malate + NADP+ <=> Pyruvate + CO2 + NADPH + H+ (R00216, EC 1.1.1.40). Catalysed by malate dehydrogenase (oxaloacetate-decarboxylating)(NADP+): maeB (CPBP_00230).

This pathway is Carbon fixation in photosynthetic organisms - Candidatus Bodocaedibacter vickermanii.
KEGG pathway pbal00710
Class: Metabolism > Energy metabolism
